MapMan bin: Phytohormone action > gibberellin > modification and degradation > SAM-dependent carboxyl methyltransferase (GAMT)
Species: Citrus clementina
Database: MapMan bin assignment (PLAZA 5.0)
Identifier: 11.6.3.2
Parent bin: Phytohormone action > gibberellin > modification and degradation

Genes assigned to this bin (2):
- LOC18053286 (gibberellic acid methyltransferase 2)
- LOC18054358 (indole-3-acetate O-methyltransferase 1)
